Organism: Rattus norvegicus (translated from human by orthology)
Evidence: text mining, prediction, high-throughput screens or automatic expansion of pathway diagrams; not curated as such by hand

Text-mined or predicted regulation:
Transcription factors without a cited paper, each regulates transcription of [this gene product]: A0A8I5ZMQ8 [ENCODE-proximal, HOCOMOCO, JASPAR, PAZAR, DoRothEA confidence C]; Brf2, Satb1 [ReMap, DoRothEA confidence D]; Egr1, Esr1, Ets1, Foxa1, Foxp1, Gata2, Gata3, Hnf4a, Tfap2c [PAZAR, DoRothEA confidence D]; Fos [JASPAR, PAZAR, DoRothEA confidence C]

Target: Unc5cl
Identifier: A0A096MKD8